Prephenate biosynthesis in Centipeda infelix ATCC 43532

Class: Metabolic intermediate biosynthesis. Proteins placed by automatic annotation (unreviewed entries).

Sub-pathway: prephenate from chorismate
Step 1 of 1: chorismate mutase (EC 5.4.99.5). Genes: HMPREF9334_01276 (G5GPU5)
  chorismate = prephenate [RHEA:13897]
